Organism: Daucus carota
Source: MapMan bin assignment (PLAZA 5.0)

Microtubular network (129):
DCAR_000465, DCAR_000615, DCAR_000867, DCAR_000973, DCAR_001040, DCAR_001508, DCAR_001689, DCAR_001869, DCAR_001937, DCAR_001979, DCAR_002180, DCAR_002311, DCAR_002864, DCAR_003097, DCAR_003313, DCAR_003440, DCAR_003449, DCAR_003649, DCAR_003684, DCAR_004531, DCAR_005237, DCAR_005406, DCAR_006020, DCAR_006071, DCAR_006217,
DCAR_006416, DCAR_006641, DCAR_006874, DCAR_006965, DCAR_007199, DCAR_008784, DCAR_009072, DCAR_009229, DCAR_009257, DCAR_009689, DCAR_010765, DCAR_010773, DCAR_011017, DCAR_011137, DCAR_011289, DCAR_011354, DCAR_011365, DCAR_011747, DCAR_012264, DCAR_012691, DCAR_012724, DCAR_012732, DCAR_012856, DCAR_013208, DCAR_013262,
DCAR_013405, DCAR_013455, DCAR_013660, DCAR_013681, DCAR_014381, DCAR_014389, DCAR_014962, DCAR_015153, DCAR_015272, DCAR_016103, DCAR_016217, DCAR_016619, DCAR_016683, DCAR_016709, DCAR_016912, DCAR_017049, DCAR_017343, DCAR_017729, DCAR_017917, DCAR_018301, DCAR_018329, DCAR_018627, DCAR_019314, DCAR_019412, DCAR_019424,
DCAR_019643, DCAR_019767, DCAR_019861, DCAR_020061, DCAR_020259, DCAR_020547, DCAR_020589, DCAR_020683, DCAR_020867, DCAR_021142, DCAR_021532, DCAR_021754, DCAR_021941, DCAR_022068, DCAR_022444, DCAR_022552, DCAR_022840, DCAR_022916, DCAR_023057, DCAR_023143, DCAR_023205, DCAR_023979, DCAR_024118, DCAR_024126, DCAR_024924,
DCAR_025006, DCAR_025324, DCAR_025371, DCAR_025441, DCAR_025746, DCAR_025750, DCAR_025751, DCAR_025756, DCAR_025993, DCAR_026043, DCAR_026679, DCAR_027071, DCAR_027280, DCAR_027329, DCAR_027531, DCAR_027885, DCAR_028427, DCAR_028529, DCAR_028711, DCAR_028787, DCAR_028950, DCAR_029370, DCAR_029583, DCAR_030220, DCAR_030431,
DCAR_030524, DCAR_030724, DCAR_030969, DCAR_031102

Microfilament network (138):
DCAR_029573, DCAR_010244, DCAR_026567, DCAR_005524, DCAR_012427, DCAR_008700, DCAR_000363, DCAR_012500, DCAR_025793, DCAR_018479, DCAR_006512, DCAR_026626, DCAR_003356, DCAR_009921, DCAR_017905, DCAR_032308, DCAR_002208, DCAR_005219, DCAR_019784, DCAR_022597, DCAR_014837, DCAR_026034, DCAR_021171, DCAR_020244, DCAR_019847,
DCAR_002734, DCAR_012708, DCAR_016584, DCAR_007338, DCAR_012066, DCAR_023473, DCAR_009694, DCAR_026091, DCAR_009886, DCAR_012726, DCAR_017988, DCAR_021491, DCAR_005999, DCAR_012528, DCAR_011480, DCAR_020853, DCAR_009333, DCAR_023777, DCAR_009062, DCAR_001943, DCAR_030679, DCAR_019720, DCAR_007034, DCAR_009559, DCAR_020334,
DCAR_000952, DCAR_012545, DCAR_021198, DCAR_018620, DCAR_020136, DCAR_024509, DCAR_028000, DCAR_022145, DCAR_022933, DCAR_031620, DCAR_021515, DCAR_013571, DCAR_010944, DCAR_010594, DCAR_018532, DCAR_023989, DCAR_015323, DCAR_012523, DCAR_003160, DCAR_005309, DCAR_008680, DCAR_005860, DCAR_014688, DCAR_001811, DCAR_000397,
DCAR_027360, DCAR_003775, DCAR_002264, DCAR_028895, DCAR_014813, DCAR_007314, DCAR_024709, DCAR_003107, DCAR_010031, DCAR_013653, DCAR_028988, DCAR_000506, DCAR_012962, DCAR_032304, DCAR_006955, DCAR_018464, DCAR_007770, DCAR_019977, DCAR_007590, DCAR_030967, DCAR_015200, DCAR_020493, DCAR_026880, DCAR_011663, DCAR_018645,
DCAR_001426, DCAR_002197, DCAR_023875, DCAR_004367, DCAR_022856, DCAR_000471, DCAR_024720, DCAR_009986, DCAR_003350, DCAR_019164, DCAR_004376, DCAR_031171, DCAR_003446, DCAR_032002, DCAR_028648, DCAR_026365, DCAR_024179, DCAR_009344, DCAR_023687, DCAR_030242, DCAR_008944, DCAR_012616, DCAR_012910, DCAR_021550, DCAR_024283,
DCAR_026789, DCAR_025356, DCAR_006635, DCAR_027852, DCAR_013203, DCAR_030791, DCAR_018586, DCAR_021118, DCAR_031381, DCAR_028001, DCAR_021551, DCAR_004459, DCAR_017771

Actin and tubulin folding (24):
DCAR_006209, DCAR_024164, DCAR_027219, DCAR_015895, DCAR_027486, DCAR_023468, DCAR_025918, DCAR_023796, DCAR_020455, DCAR_026128, DCAR_001099, DCAR_027919, DCAR_023227, DCAR_002257, DCAR_017292, DCAR_019879, DCAR_009520, DCAR_002240, DCAR_013755, DCAR_015863, DCAR_006651, DCAR_017431, DCAR_003483, DCAR_007030

Nuclear dynamics (22):
DCAR_007220, DCAR_007541, DCAR_022276, DCAR_009680, DCAR_003508, DCAR_021833, DCAR_010974, DCAR_025305, DCAR_007520, DCAR_017612, DCAR_013756, DCAR_019880, DCAR_000668, DCAR_014025, DCAR_004570, DCAR_026695, DCAR_025832, DCAR_029287, DCAR_003288, DCAR_030608, DCAR_030093, DCAR_022277

Plastid movement (13):
DCAR_003449, DCAR_008794, DCAR_010704, DCAR_011263, DCAR_012748, DCAR_016619, DCAR_019456, DCAR_019514, DCAR_020086, DCAR_020930, DCAR_023691, DCAR_024722, DCAR_029868

Membrane-cell wall interface (4):
DCAR_026266, DCAR_022099, DCAR_027520, DCAR_007517

Endoplasmic membrane interface (12):
DCAR_009442, DCAR_025099, DCAR_012427, DCAR_006828, DCAR_005579, DCAR_012737, DCAR_004593, DCAR_024763, DCAR_000652, DCAR_003292, DCAR_004949, DCAR_031514

MapMan bin: Cytoskeleton organisation
Identifier: 20
Child terms with annotated genes: Cytoskeleton organisation > microtubular network (129); Cytoskeleton organisation > microfilament network (138); Cytoskeleton organisation > actin and tubulin folding (24); Cytoskeleton organisation > nuclear dynamics (22); Cytoskeleton organisation > plastid movement (13); Cytoskeleton organisation > cytoskeleton-plasma membrane-cell wall interface (4); Cytoskeleton organisation > endoplasmic reticulum-cytoskeleton-plasma membrane interface (12)
